A KEGG organism pathway
Organism: Pseudodesulfovibrio sediminis (Prokaryotes > Bacteria > Thermodesulfobacteriota > Pseudodesulfovibrio)
The steps and any description are KEGG's general ones. This genome's genes are matched to them by orthology.

## Reactions
Succinate + Quinone => Fumarate + Hydroquinone. Quinone + Succinate <=> Hydroquinone + Fumarate (R02164, EC 1.3.5.1). Catalysed by succinate dehydrogenase flavoprotein subunit: fdrA (PSDVSF_08290); succinate dehydrogenase iron-sulfur subunit: frdB (PSDVSF_08280); succinate dehydrogenase subunit C: frdC (PSDVSF_08300).
Ubiquinone + NADH + H+ => Ubiquinol + NAD+. Ubiquinone + NADH + H+ + 4 H+ <=> Ubiquinol + NAD+ + 4 H+ (R11945, EC 7.1.1.2). Catalysed by NADH-quinone oxidoreductase subunit A: PSDVSF_08560; NADH-quinone oxidoreductase subunit B: nuoB (PSDVSF_08550); NADH-quinone oxidoreductase subunit C: PSDVSF_08540; NADH-quinone oxidoreductase subunit D: nuoD (PSDVSF_08530); NADH-quinone oxidoreductase subunit H: nuoH (PSDVSF_08520); NADH-quinone oxidoreductase subunit I: nuoI1 (PSDVSF_08510); NADH-quinone oxidoreductase subunit J: PSDVSF_08500; NADH-quinone oxidoreductase subunit K: PSDVSF_08490; NADH-quinone oxidoreductase subunit M: nuoM2_1 (PSDVSF_08450); NADH-quinone oxidoreductase subunit N: nuoN-1 (PSDVSF_08440).

## Other genes on the map
PSDVSF_29650: cytochrome-c oxidase [K02277; EC 7.1.1.9]
coxC (PSDVSF_29640): cytochrome oxidase subunit III [K02276; EC 7.1.1.9]
PSDVSF_29630: cytochrome c oxidase subunit 1 [K02274; EC 7.1.1.9]
PSDVSF_29660: cytochrome c oxidase subunit 2 [K02275; EC 7.1.1.9]
cydA (PSDVSF_19100): cytochrome ubiquinol oxidase subunit I [K00425; EC 7.1.1.7]
cydB (PSDVSF_19110): cytochrome c oxidase assembly protein [K00426; EC 7.1.1.7]
atpA (PSDVSF_25280): ATP synthase subunit alpha [K02111; EC 7.1.2.2, 7.2.2.1]
atpD (PSDVSF_25260): ATP synthase subunit beta [K02112; EC 7.1.2.2, 7.2.2.1]
atpG (PSDVSF_25270): ATP synthase gamma chain [K02115]
atpH (PSDVSF_25290): ATP synthase subunit delta [K02113]
atpC (PSDVSF_25250): ATP synthase epsilon chain [K02114]
atpB (PSDVSF_20550): ATP synthase subunit a [K02108]
atpF (PSDVSF_25300): ATP synthase subunit b [K02109]
PSDVSF_25310: hypothetical protein [K02109]
PSDVSF_20540: hypothetical protein [K02110]
ppaC (PSDVSF_04830): manganese-dependent inorganic pyrophosphatase [K15986; EC 3.6.1.1]

This pathway is Oxidative phosphorylation - Pseudodesulfovibrio sediminis.
KEGG pathway psef00190
Class: Metabolism > Energy metabolism

## Modules complete in this genome
Cytochrome c oxidase, prokaryotes (M00155)
F-type ATPase, prokaryotes and chloroplasts (M00157)
